# Focal adhesion - Balearica regulorum gibbericeps (East African grey crowned-crane)
KEGG pathway breg04510
Organism: Balearica regulorum gibbericeps (East African grey crowned-crane) (Eukaryotes > Animals > Birds > other Neoaves)
Projected from a reference pathway through KEGG orthologs, so not all of it need apply to this organism.
Only part of this genome's gene assignments is listed here.
Class: Cellular Processes > Cellular community - eukaryotes

## Interactions and regulation (reference wiring, genes placed by orthology)
  ARHGAP35/ARHGAP5 inhibits RHOA.
  RHOA activates ROCK1 and PIP5K1C/PIP5K1B/PIP5K1A.
  ROCK1 phosphorylates MYL2 group (MYL2, MYL9, MYL10, MYL12B, 104635449 [MYL12]).
  ROCK1 inhibits PPP1CC group (PPP1CC, PPP1CB, PPP1R12A, PPP1R12B, 104633205 [PPP1R12B]) by phosphorylation.
  MYL2 group activates ACTG1/ACTB/104632918 [ACTB_G1].
  PPP1CC group inhibits MYL2 group by dephosphorylation.
  PIP5K1C/PIP5K1B/PIP5K1A is linked to VCL and ACTG1/ACTB/104632918 [ACTB_G1] via 1-Phosphatidyl-D-myo-inositol 4,5-bisphosphate.
  VCL binds ACTN1, TLN2 and ACTG1/ACTB/104632918 [ACTB_G1].
  TLN2 binds the complex of ITGB1 group (ITGB1, ITGB3, ITGB4, ITGB6, ITGB8) + ITGA1 group (ITGA1, ITGA2, ITGA4, ITGA6, ITGAV, ITGA8, ITGA11).
  ACTN1 binds the complex of ITGB1 group + ITGA1 group.
  THBS1 group (THBS1, THBS3, THBS2, COMP, LAMC1, LAMB1, LAMA1, FN1, COL1A2, COL4A6, COL4A1, COL4A5, COL4A4, COL4A2, COL6A3, COL6A2, COL9A1, COL9A3, LAMA3, LAMA5, LAMA4, LAMB4, LAMC2, CHAD, RELN, SPP1, TNC, TNR, TNN, IBSP, 104642122 [VWF], 104635543 [COL6A]) activates the complex of ITGB1 group + ITGA1 group.
  FLNB binds the complex of ITGB1 group + ITGA1 group.
  ZYX binds ACTN1 and ACTG1/ACTB/104632918 [ACTB_G1].
  EMP2 binds ITGB1 group.
  ITGB1 group binds CAV1/CAV2/CAV3 and PRKCA.
  ITGB1 group activates 104631809 [PTK2].
  CAV1/CAV2/CAV3 activates FYN.
  FYN activates SHC3/SHC4 by phosphorylation.
  SHC3/SHC4 activates GRB2.
  GRB2 activates SOS2/SOS1.
  SOS2/SOS1 activates HRAS.
  HRAS activates PIK3CD group (PIK3CD, PIK3CA, PIK3CB, PIK3R2, PIK3R1, PIK3R3, 104643797 [PIK3R1_2_3]) and RAF1.
  PIK3CD group is linked to ILK, PDPK1, AKT2/AKT3/AKT1 and VAV3 via Phosphatidylinositol-3,4,5-trisphosphate.
  PDPK1 phosphorylates AKT2/AKT3/AKT1.
  AKT2/AKT3/AKT1 inhibits GSK3B by phosphorylation.
  GSK3B inhibits CTNNB1 by phosphorylation.
  CTNNB1 induces expression of CCND1/CCND2/CCND3.
  ILK binds PXN.
  ILK phosphorylates AKT2/AKT3/AKT1.
  PXN binds the complex of ITGB1 group + ITGA1 group and VCL.
  PXN acts indirectly on ACTG1/ACTB/104632918 [ACTB_G1].
  VAV3 activates RAC1/RAC2/RAC3.
  RAC1/RAC2/RAC3 activates PAK1 group (PAK1, PAK2, PAK3, PAK5, PAK6).
  RAC1/RAC2/RAC3 acts indirectly on MAPK10/MAPK8/MAPK9 (phosphorylation).
  RAC1/RAC2/RAC3 indirectly activates ACTG1/ACTB/104632918 [ACTB_G1].
  PAK1 group phosphorylates RAF1 and MAP2K1.
  PAK1 group inhibits MYLK3 group (MYLK3, MYLK2, MYLK4, MYLK, 104642163 [MYLK]) by phosphorylation.
  MYLK3 group activates MYL2 group by phosphorylation.
  RAF1 phosphorylates MAP2K1.
  MAP2K1 phosphorylates MAPK1.
  MAPK1 phosphorylates BCL2.
  MAPK10/MAPK8/MAPK9 phosphorylates JUN.
  JUN induces expression of CCND1/CCND2/CCND3.
  PRKCA activates 104631809 [PTK2] by phosphorylation.
  104631809 [PTK2] activates PIK3CD group and GRB2.
  104631809 [PTK2] activates SHC3/SHC4 and PXN by phosphorylation.
  104631809 [PTK2] acts indirectly on CAPN2.
  CAPN2 inhibits TLN2.
  PTEN inhibits 104631809 [PTK2] by dephosphorylation.
  PTEN inhibits Phosphatidylinositol-3,4,5-trisphosphate by dephosphorylation.
  Phosphatidylinositol-3,4,5-trisphosphate activates ILK, PDPK1 and AKT2/AKT3/AKT1.
  CDC42 activates PAK1 group.
  CDC42 indirectly activates ACTG1/ACTB/104632918 [ACTB_G1] and RAC1/RAC2/RAC3.
  CRK/CRKL activates DOCK1, RAPGEF1 and PXN.
  RAPGEF1 activates RAP1A/RAP1B.
  RAP1A/RAP1B activates MAPK10/MAPK8/MAPK9 and BRAF.
  BRAF phosphorylates MAP2K1.
  DOCK1 activates RAC1/RAC2/RAC3.
  EGF group (EGF, PDGFA, PDGFB, VEGFA, PGF, VEGFD, VEGFC, PDGFC, PDGFD, IGF1, HGF) activates EGFR group (EGFR, PDGFRA, IGF1R, PDGFRB, FLT4, KDR, MET, 104634811 [FLT1], 104643063 [FLT1]).
  EGFR group activates SHC3/SHC4, 104631809 [PTK2] and PIK3CD group.
  EMP1 binds EGFR group.

## Genes
  PIP5K1C (104633738): phosphatidylinositol 4-phosphate 5-kinase type-1 gamma [K00889; EC 2.7.1.68]
  PIP5K1B (104638444): phosphatidylinositol 4-phosphate 5-kinase type-1 beta [K00889; EC 2.7.1.68]
  PIP5K1A (104642252): phosphatidylinositol 4-phosphate 5-kinase type-1 alpha [K00889; EC 2.7.1.68]
  MYLK3 (104631681): myosin light chain kinase 3 [K00907; EC 2.7.11.18]
  104642163: myosin light chain kinase, smooth muscle-like [K00907; EC 2.7.11.18]
  MYLK2 (104642312): neurofilament heavy polypeptide-like [K00907; EC 2.7.11.18]
  MYLK4 (104643080): myosin light chain kinase 3-like [K00907; EC 2.7.11.18]
  MYLK (104643460): myosin light chain kinase, smooth muscle isoform X1 [K00907; EC 2.7.11.18]
  PIK3CD (104636125): LOW QUALITY PROTEIN: phosphatidylinositol 4,5-bisphosphate 3-kinase catalytic subunit delta isoform [K00922; EC 2.7.1.153]
  PIK3CA (104636734): LOW QUALITY PROTEIN: phosphatidylinositol 4,5-bisphosphate 3-kinase catalytic subunit alpha isoform [K00922; EC 2.7.1.153]
  PIK3CB (104637393): phosphatidylinositol 4,5-bisphosphate 3-kinase catalytic subunit beta isoform [K00922; EC 2.7.1.153]
  PTEN (104633922): phosphatidylinositol 3,4,5-trisphosphate 3-phosphatase and dual-specificity protein phosphatase PTEN [K01110; EC 3.1.3.16, 3.1.3.48, 3.1.3.67]
  CTNNB1 (104636594): catenin beta-1 [K02105]
  BCL2 (104634110): apoptosis regulator Bcl-2 [K02161]
  PIK3R2 (104634362): LOW QUALITY PROTEIN: phosphatidylinositol 3-kinase regulatory subunit beta-like [K02649]
  PIK3R1 (104634486): phosphatidylinositol 3-kinase regulatory subunit alpha isoform X1 [K02649]
  PIK3R3 (104641031): phosphatidylinositol 3-kinase regulatory subunit gamma [K02649]
  104643797: phosphatidylinositol 3-kinase regulatory subunit alpha-like [K02649]
  PRKCA (104633825): protein kinase C alpha type [K02677; EC 2.7.11.13]
  HRAS (104631064): GTPase HRas [K02833]
  GSK3B (104632165): glycogen synthase kinase-3 beta [K03083; EC 2.7.11.26]
  SOS2 (104634926): LOW QUALITY PROTEIN: son of sevenless homolog 2 [K03099]
  SOS1 (104643786): son of sevenless homolog 1 [K03099]
  CAPN2 (104630494): calpain-2 catalytic subunit [K03853; EC 3.4.22.53]
  104642122: von Willebrand factor [K03900]
  RAP1A (104637821): ras-related protein Rap-1A [K04353]
  EGF (104633850): pro-epidermal growth factor [K04357]
  PDGFA (104631307): platelet-derived growth factor subunit A [K04359]
  EGFR (104638183): LOW QUALITY PROTEIN: epidermal growth factor receptor [K04361; EC 2.7.10.1]
  PDGFRA (104639315): platelet-derived growth factor receptor alpha [K04363; EC 2.7.10.1]
  GRB2 (104638031): SH3 domain-containing protein 21 isoform X1 [K04364]
  BRAF (104629609): serine/threonine-protein kinase B-raf [K04365; EC 2.7.11.1]
  RAF1 (104632729): RAF proto-oncogene serine/threonine-protein kinase-like [K04366; EC 2.7.11.1]
  MAP2K1 (104639949): dual specificity mitogen-activated protein kinase kinase 1 [K04368; EC 2.7.12.2]
  MAPK1 (104641266): LOW QUALITY PROTEIN: mitogen-activated protein kinase 1-like [K04371; EC 2.7.11.24]
  RAC1 (104630597): ras-related C3 botulinum toxin substrate 1 [K04392]
  CDC42 (104641862): cell division control protein 42 homolog isoform X1 [K04393]
  PAK1 (104634174): serine/threonine-protein kinase PAK 1 [K04409; EC 2.7.11.1]
  PAK2 (104637047): serine/threonine-protein kinase PAK 2 [K04410; EC 2.7.11.1]
  CRK (104631759): LOW QUALITY PROTEIN: adapter molecule crk [K04438]
  CRKL (104639474): crk-like protein [K04438]
  MAPK10 (104633724): mitogen-activated protein kinase 10 [K04440; EC 2.7.11.24]
  MAPK8 (104641693): mitogen-activated protein kinase 8 isoform X1 [K04440; EC 2.7.11.24]
  MAPK9 (104643707): mitogen-activated protein kinase 9 isoform X1 [K04440; EC 2.7.11.24]
  JUN (104636702): transcription factor AP-1 [K04448]
  AKT2 (104632555): RAC-beta serine/threonine-protein kinase [K04456; EC 2.7.11.1]
  AKT3 (104635541): RAC-gamma serine/threonine-protein kinase [K04456; EC 2.7.11.1]
  AKT1 (104640250): RAC-alpha serine/threonine-protein kinase [K04456; EC 2.7.11.1]
  CCND1 (104633930): G1/S-specific cyclin-D1 [K04503]
  RHOA (104641328): transforming protein RhoA [K04513]
  ROCK1 (104636471): rho-associated protein kinase 1 [K04514; EC 2.7.11.39]
  THBS3 (104639423): thrombospondin-3 [K04659]
  THBS2 (104640587): thrombospondin-2 [K04659]
  COMP (104641723): cartilage oligomeric matrix protein [K04659]
  XIAP (104641708): E3 ubiquitin-protein ligase XIAP [K04725; EC 2.3.2.27]
  IGF1R (104636598): insulin-like growth factor 1 receptor [K05087; EC 2.7.10.1]
  PDGFRB (104637989): platelet-derived growth factor receptor beta [K05089; EC 2.7.10.1]
  104634811: vascular endothelial growth factor receptor 1-like [K05096; EC 2.7.10.1]
  104643063: vascular endothelial growth factor receptor 1 [K05096; EC 2.7.10.1]
  FLT4 (104643886): vascular endothelial growth factor receptor 3 isoform X1 [K05097; EC 2.7.10.1]
  KDR (104637637): vascular endothelial growth factor receptor 2 [K05098; EC 2.7.10.1]
  MET (104634540): hepatocyte growth factor receptor [K05099; EC 2.7.10.1]
  VEGFA (104631951): vascular endothelial growth factor A [K05448]
  VEGFD (104640214): vascular endothelial growth factor C/D [K05449]
  VEGFC (104641663): vascular endothelial growth factor C/D [K05449]
  PDGFC (104637340): LOW QUALITY PROTEIN: platelet-derived growth factor C [K05450]
  PDGFD (104641405): platelet-derived growth factor D [K05450]
  IGF1 (104631537): insulin-like growth factor I [K05459]
  HGF (104640421): hepatocyte growth factor [K05460]
  LAMC1 (104642813): laminin, gamma 1 [K05635]
  LAMB1 (104636385): laminin, beta 1 [K05636]
  LAMA1 (104639768): laminin, alpha 1/2 [K05637]
  ACTG1 (104630864): actin, cytoplasmic 1 [K05692]
  ACTB (104631241): LOW QUALITY PROTEIN: actin, cytoplasmic 1-like [K05692]
  104632918: actin, cytoplasmic type 5 isoform X1 [K05692]
  ACTN1 (104639535): alpha-actinin-1 isoform X1 [K05699]
  VCL (104641498): vinculin [K05700]
  FYN (104636234): tyrosine-protein kinase Fyn isoform X1 [K05703; EC 2.7.10.2]
  FN1 (104633398): fibronectin [K05717]
  ITGB1 (104634774): integrin beta-1 [K05719]
  104631809: focal adhesion kinase 1-like [K05725; EC 2.7.10.2]
  VAV3 (104642611): guanine nucleotide exchange factor VAV3 [K05730]
  ARHGAP35 (104632441): rho GTPase-activating protein 35 [K05732]
  PAK3 (104634270): serine/threonine-protein kinase PAK 3 isoform X1 [K05733; EC 2.7.11.1]
  PAK6 (104636632): serine/threonine-protein kinase PAK 6 isoform X1 [K05735; EC 2.7.11.1]
  PAK5 (104636741): serine/threonine-protein kinase PAK 7 [K05736; EC 2.7.11.1]
  PXN (104632256): paxillin [K05760]
  COL1A2 (104633827): collagen type I alpha [K06236]
  COL4A6 (104632090): collagen type IV alpha [K06237]
  COL4A1 (104632597): collagen type IV alpha [K06237]
  COL4A5 (104635579): collagen type IV alpha [K06237]
  COL4A4 (104638621): collagen type IV alpha [K06237]
  COL4A2 (104639387): collagen type IV alpha [K06237]
  COL6A3 (104632509): collagen type VI alpha [K06238]
  104635543: collagen type VI alpha [K06238]
  COL6A2 (104643832): collagen type VI alpha [K06238]
  LAMA3 (104637150): laminin, alpha 3/5 [K06240]
  LAMA5 (104641775): laminin, alpha 3/5 [K06240]
  LAMA4 (104640216): laminin, alpha 4 [K06241]
  LAMB4 (104638102): laminin, beta 4 [K06245]
  LAMC2 (104641471): laminin, gamma 2 [K06246]
  CHAD (104637617): chondroadherin [K06248]
  RELN (104634128): reelin [K06249; EC 3.4.21.-]
  SPP1 (104642293): secreted phosphoprotein 1 [K06250]
  TNC (104637538): tenascin [K06252]
  TNR (104640929): tenascin [K06252]
  TNN (104642434): tenascin [K06252]
  IBSP (104638383): integrin binding sialoprotein [K06253]
  PPP1CC (104636316): LOW QUALITY PROTEIN: serine/threonine-protein phosphatase PP1-gamma catalytic subunit-like [K06269; EC 3.1.3.16]
  PPP1CB (104637786): serine/threonine-protein phosphatase PP1-beta catalytic subunit [K06269; EC 3.1.3.16]
  PPP1R12A (104642045): protein phosphatase 1 regulatory subunit 12A [K06270]
  TLN2 (104643662): talin-2 [K06271]
  ILK (104635708): integrin-linked protein kinase [K06272; EC 2.7.11.1]
  ZYX (104630045): zyxin [K06273]
  PDPK1 (104630150): 3-phosphoinositide-dependent protein kinase 1 [K06276; EC 2.7.11.1]
  RAPGEF1 (104644190): Rap guanine nucleotide exchange factor 1 [K06277]
  CAV1 (104633833): caveolin-1 [K06278]
  ITGA1 (104632677): integrin alpha-1 [K06480]
  ITGA2 (104629631): integrin alpha-2 [K06481]
  ITGA4 (104638423): integrin alpha-4 [K06483]
  ITGA6 (104637631): integrin alpha-6 [K06485]
  ITGAV (104637064): integrin alpha-V [K06487]
  ITGB3 (104636756): integrin beta-3 [K06493]
  ITGB4 (104629719): LOW QUALITY PROTEIN: integrin beta-4 [K06525]
  ITGA8 (104643187): integrin alpha-8 [K06584]
  ITGA11 (104641270): integrin alpha 11 [K06587]
  ITGB6 (104634286): integrin beta-6 [K06589]
  ITGB8 (104641989): integrin beta-8 isoform X1 [K06591]
  RAP1B (104630904): ras-related protein Rap-1b [K07836]
  RAC2 (104634577): ras-related C3 botulinum toxin substrate 2 [K07860]
  RAC3 (104631092): ras-related C3 botulinum toxin substrate 3 [K07861]
  COL9A1 (104643018): collagen type IX alpha [K08131]
  COL9A3 (104643536): collagen type IX alpha [K08131]
  CCND2 (104631472): G1/S-specific cyclin-D2 [K10151]
  CCND3 (104642325): G1/S-specific cyclin-D3 [K10152]
  MYL2 (104638679): myosin regulatory light chain 2, ventricular/cardiac muscle isoform [K10351]
  PPP1R12B (104629708): protein phosphatase 1 regulatory subunit 12B [K12329]
  104633205: protein phosphatase 1 regulatory subunit 12B [K12329]
  MYL9 (104638047): myosin regulatory light chain 9 [K12755]
  MYL10 (104630578): myosin regulatory light chain 10 [K12756]
  MYL12B (104631451): myosin regulatory light chain 12 [K12757]
  104635449: myosin regulatory light chain 12 [K12757]
  CAV2 (104629358): caveolin-2 [K12958]
  CAV3 (104643262): caveolin-3 [K12959]
  DOCK1 (104637486): dedicator of cytokinesis protein 2 [K13708]
  ARHGAP5 (104638244): rho GTPase-activating protein 5 [K13709]
  BIRC2 (104633402): baculoviral IAP repeat-containing protein 2/3 [K16060]
  THBS1 (104638462): thrombospondin-1 [K16857]
  PGF (104631432): placenta growth factor [K16859]
  PDGFB (104630694): platelet-derived growth factor subunit B [K17386]
  SHC3 (104634670): SHC-transforming protein 3 [K17448]
  SHC4 (104637341): SHC-transforming protein 4 [K17449]
  EMP1 (104629151): epithelial membrane protein 1 [K26255]
  EMP2 (104638825): epithelial membrane protein 2 [K26256]
  FLNB (104642431): filamin-B [K27392]
